Cysteine and methionine metabolism - Corynebacterium xerosis
KEGG pathway cxe00270
Organism: Corynebacterium xerosis (Prokaryotes > Bacteria > Actinomycetota > Corynebacterium)
Derived from the reference map by orthology, which does not show that the pathway is active here.
Class: Metabolism > Amino acid metabolism

Cysteine and methionine are sulfur-containing amino acids. Cysteine is synthesized from serine through different pathways in different organism groups. In bacteria and plants, cysteine is converted from serine (via acetylserine) by transfer of hydrogen sulfide. In animals, methionine-derived homocysteine is used as sulfur source and its condensation product with serine (cystathionine) is converted to cysteine. Cysteine is metabolized to pyruvate in multiple routes. Methionine is an essential amino acid, which animals cannot synthesize. In bacteria and plants, methionine is synthesized from aspartate. S-Adenosylmethionine (SAM), synthesized from methionine and ATP, is a methyl group donor in many important transfer reactions including DNA methylation for regulation of gene expression. SAM may also be used to regenerate methionine in the methionine salvage pathway.

## Methionine biosynthesis, aspartate => homoserine => methionine (module M00017, complete in this genome)
1. L-Aspartate => 4-Phospho-L-aspartate. ATP + L-Aspartate <=> ADP + 4-Phospho-L-aspartate (R00480, EC 2.7.2.4). Catalysed by aspartate kinase: FOB82_06445.
2. 4-Phospho-L-aspartate => L-Aspartate 4-semialdehyde. L-Aspartate 4-semialdehyde + Orthophosphate + NADP+ <=> 4-Phospho-L-aspartate + NADPH + H+ (R02291, EC 1.2.1.11). Catalysed by aspartate-semialdehyde dehydrogenase: FOB82_06450.
3. L-Aspartate 4-semialdehyde <=> L-Homoserine. L-Homoserine + NAD+ <=> L-Aspartate 4-semialdehyde + NADH + H+ (R01773, EC 1.1.1.3). Catalysed by homoserine dehydrogenase: FOB82_09675. Alternatively: L-Homoserine + NADP+ <=> L-Aspartate 4-semialdehyde + NADPH + H+ (R01775, EC 1.1.1.3). Catalysed by homoserine dehydrogenase: FOB82_09675.
4. L-Homoserine <=> O-Succinyl-L-homoserine. Succinyl-CoA + L-Homoserine <=> CoA + O-Succinyl-L-homoserine (R01777, EC 2.3.1.46). Catalysed by homoserine O-acetyltransferase/O-succinyltransferase: FOB82_07740.
5. O-Succinyl-L-homoserine => L-Cystathionine. O-Succinyl-L-homoserine + L-Cysteine <=> L-Cystathionine + Succinate (R03260, EC 2.5.1.48). Catalysed by cystathionine gamma-synthase: FOB82_05645.
6. From the product of step 3: L-Homoserine => O-Phospho-L-homoserine. ATP + L-Homoserine <=> ADP + O-Phospho-L-homoserine (R01771, EC 2.7.1.39). Catalysed by homoserine kinase: FOB82_09680.
7. O-Phospho-L-homoserine => L-Cystathionine. Reaction R13363. No gene is listed for this step.
8. L-Cystathionine => L-Homocysteine. L-Cystathionine + H2O <=> L-Homocysteine + Ammonia + Pyruvate (R01286, EC 4.4.1.13). Catalysed by cysteine-S-conjugate beta-lyase: FOB82_01530.
9. L-Homocysteine => L-Methionine. 5-Methyltetrahydrofolate + L-Homocysteine <=> Tetrahydrofolate + L-Methionine (R00946, EC 2.1.1.13). Catalysed by 5-methyltetrahydrofolate--homocysteine methyltransferase: metH (FOB82_12345).

## Cysteine biosynthesis, serine => cysteine (module M00021, complete in this genome)
1. L-Serine <=> O-Acetyl-L-serine. L-Serine + Acetyl-CoA <=> O-Acetyl-L-serine + CoA (R00586, EC 2.3.1.30). Catalysed by serine O-acetyltransferase: cysE (FOB82_03440).
2. O-Acetyl-L-serine + Hydrogen sulfide => L-Cysteine. O-Acetyl-L-serine + Hydrogen sulfide <=> L-Cysteine + Acetate (R00897, EC 2.5.1.47). Catalysed by cysteine synthase: cysK (FOB82_03435).

## Methionine degradation (module M00035, partly present)
1. L-Methionine => S-Adenosyl-L-methionine. Orthophosphate + Diphosphate + S-Adenosyl-L-methionine <=> ATP + L-Methionine + H2O (R00177, EC 2.5.1.6). Catalysed by S-adenosylmethionine synthetase: FOB82_11970.
2. S-Adenosyl-L-methionine => S-Adenosyl-L-homocysteine. S-Adenosyl-L-methionine + DNA cytosine <=> S-Adenosyl-L-homocysteine + 5-Methylcytosine in DNA (R04858, EC 2.1.1.37). Catalysed by DNA (cytosine-5)-methyltransferase 1: FOB82_09555.
3. S-Adenosyl-L-homocysteine => L-Homocysteine. S-Adenosyl-L-homocysteine + H2O <=> Adenosine + L-Homocysteine (R00192, EC 3.13.2.1). Catalysed by adenosylhomocysteinase: FOB82_08090.
4. L-Serine + L-Homocysteine => L-Cystathionine. Reaction R01290. No gene is listed for this step.

## Further reactions
S-Adenosylmethioninamine => 5'-Methylthioadenosine. S-Adenosylmethioninamine + Putrescine <=> 5'-Methylthioadenosine + Spermidine (R01920, EC 2.5.1.16). Catalysed by spermidine synthase: FOB82_04055.
5'-Methylthioadenosine => 5-Methylthio-D-ribose. 5'-Methylthioadenosine + H2O <=> Adenine + 5-Methylthio-D-ribose (R01401, EC 3.2.2.9). Catalysed by adenosylhomocysteine nucleosidase: FOB82_02200.
5'-Methylthioadenosine => S-Methyl-5-thio-D-ribose 1-phosphate. 5'-Methylthioadenosine + Orthophosphate <=> Adenine + S-Methyl-5-thio-D-ribose 1-phosphate (R01402, EC 2.4.2.28). Catalysed by purine-nucleoside/S-methyl-5'-thioadenosine phosphorylase / adenosine deaminase: pgeF (FOB82_00675).
S-Adenosyl-L-homocysteine => S-Ribosyl-L-homocysteine. S-Adenosyl-L-homocysteine + H2O <=> S-Ribosyl-L-homocysteine + Adenine (R00194, EC 3.2.2.9). Catalysed by adenosylhomocysteine nucleosidase: FOB82_02200.
Methanethiol => L-Methionine. O-Acetyl-L-homoserine + Methanethiol <=> L-Methionine + Acetate (R00651, EC 2.5.1.49). Catalysed by O-acetylhomoserine (thiol)-lyase: FOB82_07760.
L-Homoserine => O-Acetyl-L-homoserine. Acetyl-CoA + L-Homoserine <=> CoA + O-Acetyl-L-homoserine (R01776, EC 2.3.1.31). Catalysed by homoserine O-acetyltransferase/O-succinyltransferase: FOB82_07740.
O-Acetyl-L-homoserine => L-Homocysteine. O-Acetyl-L-homoserine + Hydrogen sulfide <=> L-Homocysteine + Acetate (R01287, EC 2.5.1.49). Catalysed by O-acetylhomoserine (thiol)-lyase: FOB82_07760.
O-Acetyl-L-homoserine => L-Homocysteine. O-Acetyl-L-homoserine + Thiosulfate + Thioredoxin + H+ <=> L-Homocysteine + Sulfite + Thioredoxin disulfide + Acetate (R02026). Catalysed by cystathionine gamma-synthase: FOB82_05645; O-acetylhomoserine (thiol)-lyase: FOB82_07760.
O-Acetyl-L-homoserine => L-Cystathionine. O-Acetyl-L-homoserine + L-Cysteine <=> L-Cystathionine + Acetate (R03217, EC 2.5.1.48). Catalysed by cystathionine gamma-synthase: FOB82_05645.
O-Succinyl-L-homoserine => 2-Oxobutanoate. O-Succinyl-L-homoserine + H2O <=> 2-Oxobutanoate + Succinate + Ammonia (R00999, EC 2.5.1.48). Catalysed by cystathionine gamma-synthase: FOB82_05645.
2-Oxobutanoate <=> (S)-2-Aminobutanoate. (S)-2-Aminobutanoate + 2-Oxoglutarate <=> 2-Oxobutanoate + L-Glutamate (R10991, EC 2.6.1.42). Catalysed by branched-chain amino acid aminotransferase: FOB82_00950.
O-Succinyl-L-homoserine => L-Homocysteine. O-Succinyl-L-homoserine + Hydrogen sulfide <=> L-Homocysteine + Succinate (R01288, EC 2.5.1.48). Catalysed by cystathionine gamma-synthase: FOB82_05645.
L-Cysteine <=> Pyruvate. L-Cysteine + H2O <=> Hydrogen sulfide + Pyruvate + Ammonia (R00782, EC 4.4.1.13). Catalysed by cysteine-S-conjugate beta-lyase: FOB82_01530.
Mercaptopyruvate => 3-Mercaptolactate. 3-Mercaptolactate + NAD+ <=> Mercaptopyruvate + NADH + H+ (R03104, EC 1.1.1.27). Catalysed by L-lactate dehydrogenase: FOB82_05055.
Mercaptopyruvate => Pyruvate. Mercaptopyruvate + Thioredoxin <=> Hydrogen sulfide + Pyruvate + Thioredoxin disulfide (R03105, EC 2.8.1.2). Catalysed by thiosulfate/3-mercaptopyruvate sulfurtransferase: FOB82_02850, FOB82_04575.
L-Cystine => Thiocysteine. L-Cystine + H2O <=> Pyruvate + Ammonia + Thiocysteine (R02408, EC 4.4.1.13). Catalysed by cysteine-S-conjugate beta-lyase: FOB82_01530.
L-Serine => Dehydroalanine. L-Serine <=> Dehydroalanine + H2O (R00590, EC 4.3.1.17). Catalysed by L-serine dehydratase: FOB82_11790.
O-Phospho-L-serine <=> 3-Phosphonooxypyruvate. O-Phospho-L-serine + 2-Oxoglutarate <=> 3-Phosphonooxypyruvate + L-Glutamate (R04173, EC 2.6.1.52). Catalysed by phosphoserine aminotransferase: serC (FOB82_03260).
3-Phosphonooxypyruvate <=> 3-Phospho-D-glycerate. 3-Phospho-D-glycerate + NAD+ <=> 3-Phosphonooxypyruvate + NADH + H+ (R01513, EC 1.1.1.95). Catalysed by D-3-phosphoglycerate dehydrogenase / 2-oxoglutarate reductase: FOB82_10135.
O-Phospho-L-serine => L-Cysteine. O-Phospho-L-serine + Hydrogen sulfide <=> L-Cysteine + Orthophosphate (R07274, EC 2.5.1.47). Catalysed by cysteine synthase: cysK.
(2R)-3-Sulfolactate <=> 3-Sulfopyruvate. (2R)-3-Sulfolactate + NAD+ <=> 3-Sulfopyruvate + NADH + H+ (R07136, EC 1.1.1.37). Catalysed by malate dehydrogenase: FOB82_08755.

## Compounds on the reference map, across all species
S-Adenosyl-L-methionine; S-Adenosyl-L-homocysteine; Pyruvate; L-Alanine; L-Aspartate; Glutathione; Sulfate; L-Serine; L-Methionine; Sulfite; L-Cysteine; 2-Oxobutanoate; L-Homocysteine; 5'-Methylthioadenosine; 3-Phospho-D-glycerate; L-Homoserine; Hydrogen sulfide; Methanethiol; L-Aspartate 4-semialdehyde; L-Cystine; L-Cysteate; 3-Sulfino-L-alanine; D-Cysteine; Mercaptopyruvate; O-Acetyl-L-serine; O-Phospho-L-serine; O-Acetyl-L-homoserine; O-Phospho-L-homoserine; O-Succinyl-L-homoserine; S-Adenosylmethioninamine; 4-Methylthio-2-oxobutanoic acid; 1-Aminocyclopropane-1-carboxylate; L-Homocystine; Thiocysteine; Dehydroalanine; L-Cystathionine; (S)-2-Aminobutanoate; L-Methionine S-oxide; 4-Phospho-L-aspartate; 5-Methylthio-D-ribose; N-Formylmethionine; 3-Phosphonooxypyruvate; S-Inosyl-L-homocysteine; S-Ribosyl-L-homocysteine; S-Methyl-5-thio-D-ribose 1-phosphate; S-Methyl-5-thio-D-ribulose 1-phosphate; Nicotianamine; Aminoacyl-L-methionine; S-Glutathionyl-L-cysteine; 3-Sulfinylpyruvate; 3-Sulfopyruvate; 3-Mercaptolactate; S-Sulfo-L-cysteine; Ethylene; 3-(Methylthio)propanoate; Sulfur dioxide; 1-Deoxy-D-xylulose 5-phosphate; HSO3-; (S)-3-Sulfolactate; (2R)-3-Sulfolactate; 1,2-Dihydroxy-5-(methylthio)pent-1-en-3-one; 2,3-Diketo-5-methylthiopentyl-1-phosphate; 2-Hydroxy-3-keto-5-methylthiopentenyl-1-phosphate; N-Acyl-L-homoserine lactone; 5'-S-Methyl-5'-thioinosine; gamma-L-Glutamyl-L-2-aminobutyrate; Ophthalmate; S-Methyl-1-thio-D-xylulose 5-phosphate

## Modules complete in this genome
Cysteine biosynthesis, serine => cysteine (M00021)
Methionine biosynthesis, aspartate => homoserine => methionine (M00017)

## Related pathways
Glycolysis / Gluconeogenesis; Alanine, aspartate and glutamate metabolism; Glycine, serine and threonine metabolism; Valine, leucine and isoleucine biosynthesis; Taurine and hypotaurine metabolism; Glutathione metabolism; Pyruvate metabolism; Propanoate metabolism; Pantothenate and CoA biosynthesis; Terpenoid backbone biosynthesis; Sulfur metabolism
